Response to Drought

Organism: Fraxinus excelsior (European ash)
Source: Plant Reactome R-FEX-9623744

Inferred computationally, by protein orthology, from the curated rice pathway; names of forms and residue numbers follow that pathway's proteins.

Parent pathway: Responses to stimuli: abiotic stimuli and stresses
Contains the pathways:
- HSFA7/ HSFA6B-regulatory network-induced by drought and ABA.
- Abscisic acid (ABA) mediated signaling

Members (sub-pathways included) (23): FRAEX38873_v2_000013470, FRAEX38873_v2_000019700, FRAEX38873_v2_000030060, FRAEX38873_v2_000075590, FRAEX38873_v2_000095560, FRAEX38873_v2_000106660, FRAEX38873_v2_000146840, FRAEX38873_v2_000183250, FRAEX38873_v2_000205080, FRAEX38873_v2_000210100, FRAEX38873_v2_000211710, FRAEX38873_v2_000259280, FRAEX38873_v2_000265110, FRAEX38873_v2_000266090, FRAEX38873_v2_000277170, FRAEX38873_v2_000283830, FRAEX38873_v2_000303520, FRAEX38873_v2_000330970, FRAEX38873_v2_000340430, FRAEX38873_v2_000346420, FRAEX38873_v2_000377410, FRAEX38873_v2_000382270, FRAEX38873_v2_000391670